SNRPD3
Organism: Homo sapiens

Predicted complexes listed under this subunit:
- WDR4, SNRPD3, CC2D1A, DPP8, TRMT61A, ARHGEF12, METTL1, EVL, TRMT6 [hu.MAP2]
- LSM1, PRPF4, PRPF3, LSM8, CDK9, LSM3, LSM6, SNRPD3, SNRPN, TXNL4A, SART3, LSM7, LSM5, LSM4 [Compleat, NetworkBlast]
- LSM1, PRPF4, PRPF3, LSM8, LSM3, LSM6, SNRPD3, SNRPN, TXNL4A, SART3, XRN1, LSM7, LSM5, LSM4, WSB1 [Compleat, NetworkBlast]
- LSM1, MUSK, PRPF4, PRPF3, NARS1, LSM8, LSM3, LSM6, SNRPD3, SNRPN, TXNL4A, SART3, LSM7, LSM5, LSM4 [Compleat, NetworkBlast]
- LSM1, PRPF4, PRPF3, UTP20, LSM8, LSM3, LSM6, SNRPD3, SNRPN, TXNL4A, SART3, CMSS1, LSM7, LSM5, LSM4 [Compleat, NetworkBlast]
- LSM1, PRPF4, PRPF3, LSM8, ABCD1, LSM3, LSM6, SNRPD3, SNRPN, TXNL4A, SART3, ABCD2, LSM7, LSM5, LSM4 [Compleat, NetworkBlast]
- LSM1, PRPF4, PRPF3, LSM8, HSPA9, LSM3, LSM6, SNRPD3, SNRPN, TXNL4A, SART3, PDSS1, LSM7, LSM5, LSM4 [Compleat, NetworkBlast]
- LSM1, PRPF4, PRPF3, LSM8, LSM3, LSM6, SNRPD3, SNRPN, TXNL4A, SART3, KARS1, PTGR3, LSM7, LSM5, LSM4 [Compleat, NetworkBlast]